Organism: Vitis vinifera

Inferred computationally, by protein orthology, from the curated rice pathway; names of forms and residue numbers follow that pathway's proteins.

Steps, following the curated links (steps without a link are placed after those that make their inputs):

1. Formation of 3-ketosphinganine
Reaction: L-Ser [cytosol] + PALM-CoA [cytosol] => 3-ketosphinganine [endoplasmic reticulum membrane] + CO2 [cytosol] + CoA-SH [cytosol]
Enzyme or catalyst: SPT [endoplasmic reticulum membrane], serine C-palmitoyltransferase activity (EC 2.3.1.50)
Where:
  L-Ser = L-serine zwitterion
  PALM-CoA = palmitoyl-CoA(4-)
  3-ketosphinganine = 3-dehydrosphinganine
  CoA-SH = coenzyme A(4-)
  SPT = any of Homologues of SPT, Vitvi07g02043
  Homologues of SPT = any of Vitvi14g01481, Vitvi17g00051

2. Formation of sphinganine
Reaction: 3-ketosphinganine [endoplasmic reticulum membrane] + NADPH [cytosol] => SPA [endoplasmic reticulum membrane] + NADP+ [cytosol]
Enzyme or catalyst: Vitvi05g01878 [endoplasmic reticulum membrane], 3-dehydrosphinganine reductase activity (EC 1.1.1.102)
Where:
  SPA = sphinganine

3. Formation of SPAP
Reaction: SPA [endoplasmic reticulum membrane] + ATP [cytosol] => ADP [cytosol] + SPAP [cytosol]
Enzyme or catalyst: Vitvi10g00383 [cytosol], sphingosine kinase activity (EC 2.7.1.91)
Where:
  SPAP = sphinganine 1-phosphate(1-)
Next: step 4

4. Formation of phosphoethanolamine
Reaction: SPAP => HXAL + PETA
Compartment: cytosol
Enzyme or catalyst: Vitvi01g01682 [endoplasmic reticulum membrane], sphinganine-1-phosphate aldolase activity (EC 4.1.2.27)
Where:
  HXAL = hexadecanal
  PETA = O-phosphoethanolamine

5. Formation of dihydroceramide
Reaction: SPA [endoplasmic reticulum membrane] + LCFA-CoA [cytosol] => DHCE [endoplasmic reticulum membrane] + CoA-SH [cytosol]
Enzyme or catalyst: SAT [endoplasmic reticulum membrane], sphingosine N-acyltransferase activity (EC 2.3.1.24)
Where:
  LCFA-CoA = long-chain fatty acyl-CoA
  DHCE = dihydroceramide
  SAT = any of Vitvi03g00505, Vitvi01g01361
Next: step 8, step 7, step 6

6. Formation of ceramide 1-phosphate
Reaction: CERA [endoplasmic reticulum membrane] + ATP [cytosol] => ADP [cytosol] + C1P [endoplasmic reticulum membrane]
Enzyme or catalyst: Vitvi16g00463 [cytosol], ceramide kinase activity (EC 2.7.1.138)
Where:
  CERA = N-acylsphingoid
  C1P = N-acylsphingosine 1-phosphate

7. Formation of phytoceramide
Reaction: O2 [cytosol] + DHCE [endoplasmic reticulum membrane] + NADPH [cytosol] => phytoceramide [endoplasmic reticulum membrane] + H2O + NADP+ [cytosol]
Enzyme or catalyst: FAH [endoplasmic reticulum membrane], fatty acid 2-hydroxylase activity
Where:
  FAH = any of Vitvi18g01522, Vitvi01g00993, Vitvi10g01016

8. Formation of CERA
Reaction: DHCE [endoplasmic reticulum membrane] + O2 [cytosol] + NADPH [cytosol] => CERA [endoplasmic reticulum membrane] + H2O + NADP+ [cytosol]
Enzyme or catalyst: Vitvi10g00414 [endoplasmic reticulum membrane], sphingolipid delta-4 desaturase activity (EC 1.14.19.17)

Participating genes (13): Vitvi01g00993, Vitvi01g01361, Vitvi01g01682, Vitvi03g00505, Vitvi05g01878, Vitvi07g02043, Vitvi10g00383, Vitvi10g00414, Vitvi10g01016, Vitvi14g01481, Vitvi16g00463, Vitvi17g00051, Vitvi18g01522

Name of the pathway: Sphingolipid metabolism
Plant Reactome R-VVN-1119325; GO: sphingolipid metabolic process (GO:0006665)

Parent pathway: Fatty acid and lipid metabolism